Pathway: RNA polymerase - Methanococcoides methylutens
KEGG pathway mmet03020
Organism: Methanococcoides methylutens (Prokaryotes > Archaea > Methanobacteriota > Methanococcoides)
Derived from the reference map by orthology, which does not show that the pathway is active here.
Class: Genetic Information Processing > Transcription

## Genes
MCMEM_0197: hypothetical protein [K03048]
MCMEM_1646: DNA-directed RNA polymerase subunit B' [K03044; EC 2.7.7.6]
MCMEM_1647: DNA-directed RNA polymerase subunit B'' [K03045; EC 2.7.7.6]
MCMEM_1645: DNA-directed RNA polymerase subunit A' [K03041; EC 2.7.7.6]
MCMEM_1644: DNA-directed RNA polymerase subunit A'' [K03042; EC 2.7.7.6]
MCMEM_0622: DNA-directed RNA polymerase subunit D [K03047; EC 2.7.7.6]
MCMEM_1923: DNA-directed RNA polymerase subunit L [K03056; EC 2.7.7.6]
MCMEM_0429: DNA-directed RNA polymerase subunit E' [K03049; EC 2.7.7.6]
MCMEM_1264: DNA-directed RNA polymerase subunit F [K03051; EC 2.7.7.6]
MCMEM_1648: DNA-directed RNA polymerase subunit H [K03053; EC 2.7.7.6]
MCMEM_0538: DNA-directed RNA polymerase subunit K [K03055; EC 2.7.7.6]
MCMEM_0537: DNA-directed RNA polymerase subunit N [K03058; EC 2.7.7.6]
MCMEM_0766: DNA-directed RNA polymerase subunit P [K03059; EC 2.7.7.6]
